MapMan bin: Cellular respiration > tricarboxylic acid cycle > succinate dehydrogenase complex > components > component SDH6
Species: Lupinus albus
Database: MapMan bin assignment (PLAZA 5.0)
Identifier: 2.3.6.1.6
Parent bin: Cellular respiration > tricarboxylic acid cycle > succinate dehydrogenase complex > components

Genes assigned to this bin (2):
- Lalb_Chr16g0385131
- Lalb_Chr05g0219631
